FMN biosynthesis in Cyprinodon variegatus

Class: Cofactor biosynthesis. Proteins placed by automatic annotation (unreviewed entries).

Sub-pathway: FMN from riboflavin (ATP route)
Step 1 of 1: riboflavin kinase (EC 2.7.1.26). Genes: ENSCVAG00000002041.1 (A0A3Q2C8R6)
  riboflavin + ATP = FMN + ADP + H(+) [RHEA:14357]
